Oxidoreductases: acting on other nitrogenous compounds as donors (EC 1.7) in the metabolic network bigg_iSB619 of Staphylococcus aureus (strain N315)

- Nitrite reductase (NADH) (NTRIRx): nitrite + 3 NADH + 4 H(+) => 3 NAD(+) + ammonium hydroxide + H2O [cytoplasm]. Genes: nasE and nasD. EC 1.7.1.4
- Nitrite reductase (NADPH) (NTRIRy): nitrite + 3 NADPH + 4 H(+) => 3 NADP(+) + ammonium hydroxide + H2O [cytoplasm]. Genes: nasE and nasD. EC 1.7.1.4
- GMP reductase (GMPR): GMP + NADPH + 2 H(+) => IMP + NADP(+) + NH4(+) [cytoplasm]. Genes: SA1172. EC 1.7.1.7
